Glucan Metabolism in Nitrospira defluvii
Subsystem of EMBL GEMs Nitrospira defluvii, a genome-scale metabolic model of Nitrospira defluvii. It holds 3 reactions and 1 gene.
The model file names no subsystems; reactions are grouped by the subsystem or pathway that their identifiers have in BiGG, VMH, KEGG or MetaCyc, so a group may be only a fragment of its pathway.

1. Glucan hydrolysis by beta-1,4- and beta-1,3 glucosidase (GLS2e)
   249 H2O + Beta-1,3/1,4-glucan (Barley, n=1500, Glc beta1->3,4 Glc) => 250 Beta-1,3/1,4-glucan (Barley, n=6, Glc beta1->3,4 Glc)  (extracellular space)
   Genes: WP_013247298.1

2. Glucan hydrolysis by beta-1,4- and beta-1,3 glucosidase (GLS3e)
   309 H2O + Beta-1,3/1,4-glucan (Barley, n=1500, Glc beta1->3,4 Glc) => 180 Beta-1,3/1,4-glucan (Barley, n=4, Glc beta1->3,4 Glc) + 130 Beta-1,3/1,4-glucan (Barley, n=6, Glc beta1->3,4 Glc)  (extracellular space)
   Genes: WP_013247298.1

3. Glucan hydrolysis by beta-1,4- and beta-1,3 glucosidase (GLSe)
   374 H2O + Beta-1,3/1,4-glucan (Barley, n=1500, Glc beta1->3,4 Glc) => 375 Beta-1,3/1,4-glucan (Barley, n=4, Glc beta1->3,4 Glc)  (extracellular space)
   Genes: WP_013247298.1